One subsystem of AGORA2 Eubacterium cellulosolvens 6, a genome-scale metabolic model of Eubacterium cellulosolvens 6, version 2.01: 12 reactions and 11 genes.

1. 3,4-Dihydroxy-2-butanone-4-phosphate synthase, EC 4.1.99.12
   D-ribulose 5-phosphate(2-) => 3,4-dihydroxy-2-butanone 4-phosphate + Formate + H+  (cytosol)
   Genes: 633697.3.682_6.peg

2. riboflavin synthase, EC 2.5.1.9
   4-(1-D-Ribitylamino)-5-aminouracil + 3,4-dihydroxy-2-butanone 4-phosphate => 6,7-Dimethyl-8-(1-D-ribityl)lumazine + 2 H2O + phosphate  (cytosol)
   Genes: 633697.3.681_8.peg

3. riboflavin synthase, EC 2.5.1.9
   2 6,7-Dimethyl-8-(1-D-ribityl)lumazine => 4-(1-D-Ribitylamino)-5-aminouracil + Riboflavin  (cytosol)
   Genes: 633697.3.683_10.peg

4. Riboflavin Kinase, EC 2.7.1.26
   ATP + Riboflavin => ADP + FMN + H+  (cytosol)
   Genes: 633697.3.2320_17_19.peg

5. FMN Adenylyltransferase, EC 2.7.7.2
   ATP + FMN + H+ => FAD + Diphosphate  (cytosol)
   Genes: 633697.3.2320_17_19.peg

6. GTP cyclohydrolase II, EC 3.5.4.25
   GTP + 3 H2O => 2,5-Diamino-6-hydroxy-4-(5-phosphoribosylamino)-pyrimidine + Formate + 2 H+ + Diphosphate  (cytosol)
   Genes: 633697.3.682_6.peg

7. diaminohydroxyphosphoribosylaminopyrimidine deaminase, EC 3.5.4.26
   2,5-Diamino-6-hydroxy-4-(5-phosphoribosylamino)-pyrimidine + H2O + H+ => 5-Amino-6-(5-phosphoribosylamino)uracil + Ammonium  (cytosol)
   Genes: g.2673.peg.2751 and g.2673.peg.2751

8. 5-amino-6-(5-phosphoribosylamino)uracil reductase, EC 1.1.1.193
   5-Amino-6-(5-phosphoribosylamino)uracil + H+ + NADPH => 5-Amino-6-(5-phosphoribitylamino)uracil + NADP+  (cytosol)
   Genes: 633697.3.684_2_5.peg

9. GTP cyclohydrolase II (25drapp), EC 3.5.4.25
   GTP + 3 H2O => 2,5-Diamino-6-(ribosylamino)-4-(3H)-pyrimidinone 5-phosphate + Formate + 2 H+ + Diphosphate  (cytosol)
   Genes: 633697.3.peg.682

10. diaminohydroxyphosphoribosylaminopryrimidine deaminase (25drapp), EC 3.5.4.26
   2,5-Diamino-6-(ribosylamino)-4-(3H)-pyrimidinone 5-phosphate + H2O + H+ => 5-Amino-6-(5-phosphoribosylamino)uracil + Ammonium  (cytosol)
   Genes: 633697.3.684_2_5.peg

11. GTP diphosphokinase, EC 2.7.6.5
   ATP + GTP => AMP + Guanosine 3-diphosphate 5-triphosphate + H+  (cytosol)
   Genes: g.2673.peg.1859 or (g.2673.peg.799 or g.2673.peg.730)

12. 5-Nucleotidase (dTMP), EC 3.1.3.35, 3.1.3.5, 3.1.3.89
   H2O + NMN => phosphate + N-Ribosylnicotinamide  (cytosol)
   Genes: g.2673.peg.400

Subsystem: Vitamin B2 metabolism